One subsystem of Gut microbiome atlas model msp_2006, a genome-scale metabolic model of unclassified Ruminococcus (metagenomic species pangenome msp_2006): 3 reactions.
The model file names no subsystems; reactions are grouped by the subsystem or pathway that their identifiers have in BiGG, VMH, KEGG or MetaCyc, so a group may be only a fragment of its pathway.

1. rxn07679, EC 4.2.1.17, 4.2.1.74
   H2O + trans-2-Enoyl-OPC8-CoA => 3-Hydroxy-OPC8-CoA  (cytosol)

2. rxn07683, EC 4.2.1.17, 4.2.1.74
   H2O + trans-2-Enoyl-OPC6-CoA => 3-Hydroxy-OPC6-CoA  (cytosol)

3. rxn07687, EC 4.2.1.17, 4.2.1.74
   H2O + trans-2-Enoyl-OPC4-CoA => 3-Hydroxy-OPC4-CoA  (cytosol)

Subsystem: alpha-Linolenic acid metabolism